Glycosylphosphatidylinositol-anchor biosynthesis in Parafrankia soli

Class: Glycolipid biosynthesis. Proteins placed by automatic annotation (unreviewed entries).

Other members. Genes: BBK14_03490 (A0A1S1Q0G0)
